A KEGG organism pathway
Organism: Columba livia (rock pigeon) (Eukaryotes > Animals > Birds > other Neoaves)
Derived from the reference map by orthology, which does not show that the pathway is active here.

Reaction sequence 1
Step 1: L-Tryptophan => L-Formylkynurenine. L-Tryptophan + Oxygen <=> L-Formylkynurenine (R00678, EC 1.13.11.11, 1.13.11.52). Catalysed by tryptophan 2,3-dioxygenase: TDO2 (102091213); indoleamine 2,3-dioxygenase: IDO2 (102086320).
Step 2: L-Formylkynurenine => L-Kynurenine. L-Formylkynurenine + H2O <=> Formate + L-Kynurenine (R01959, EC 3.5.1.9). Catalysed by arylformamidase: AFMID (102085456).
Step 3: L-Kynurenine => 3-Hydroxy-L-kynurenine. L-Kynurenine + Oxygen + NADPH + H+ <=> 3-Hydroxy-L-kynurenine + NADP+ + H2O (R01960, EC 1.14.13.9). Catalysed by kynurenine 3-monooxygenase: KMO (102086816).
Step 4: 3-Hydroxy-L-kynurenine => 3-Hydroxyanthranilate. 3-Hydroxy-L-kynurenine + H2O <=> 3-Hydroxyanthranilate + L-Alanine (R02668, EC 3.7.1.3). Catalysed by kynureninase: KYNU (102088145).
Step 5: 3-Hydroxyanthranilate => 2-Amino-3-carboxymuconate semialdehyde. 3-Hydroxyanthranilate + Oxygen <=> 2-Amino-3-carboxymuconate semialdehyde (R02665, EC 1.13.11.6). Catalysed by 3-hydroxyanthranilate 3,4-dioxygenase: HAAO (102083931).
Step 6: 2-Amino-3-carboxymuconate semialdehyde => 2-Aminomuconate semialdehyde. 2-Amino-3-carboxymuconate semialdehyde <=> 2-Aminomuconate semialdehyde + CO2 (R04323, EC 4.1.1.45). Catalysed by aminocarboxymuconate-semialdehyde decarboxylase: ACMSD (102085105).
Step 7: 2-Aminomuconate semialdehyde => 2-Aminomuconate. 2-Aminomuconate semialdehyde + NAD+ + H2O <=> 2-Aminomuconate + H+ + NADH (R03889, EC 1.2.1.32). Catalysed by aminomuconate-semialdehyde dehydrogenase: ALDH8A1 (102095220).

Reaction sequence 2
Step 1: L-Tryptophan => 5-Hydroxy-L-tryptophan. Tetrahydrobiopterin + L-Tryptophan + Oxygen <=> 5-Hydroxy-L-tryptophan + Dihydrobiopterin + H2O (R01814, EC 1.14.16.4). Catalysed by tryptophan 5-monooxygenase: TPH2 (102092014), TPH1 (102095810).
Step 2: 5-Hydroxy-L-tryptophan => Serotonin. 5-Hydroxy-L-tryptophan <=> Serotonin + CO2 (R02701, EC 4.1.1.28). Catalysed by aromatic-L-amino-acid/L-tryptophan decarboxylase: 102084038, 102098903.
Step 3: Serotonin => N-Acetylserotonin. Acetyl-CoA + Serotonin <=> CoA + N-Acetylserotonin (R02911, EC 2.3.1.87). Catalysed by arylalkylamine N-acetyltransferase: AANAT (102097087).
Step 4: N-Acetylserotonin => Melatonin. S-Adenosyl-L-methionine + N-Acetylserotonin <=> S-Adenosyl-L-homocysteine + Melatonin (R03130, EC 2.1.1.4). Catalysed by acetylserotonin O-methyltransferase: ASMT (102093193).

Further reactions
- L-Tryptophan => Tryptamine. L-Tryptophan <=> Tryptamine + CO2 (R00685, EC 4.1.1.105, 4.1.1.28). Catalysed by aromatic-L-amino-acid/L-tryptophan decarboxylase: 102084038, 102098903.
- 3-Hydroxyanthranilate => Cinnavalininate. 2 3-Hydroxyanthranilate + 4 Oxygen <=> Cinnavalininate + 2 Superoxide + 2 Hydrogen peroxide + 2 H+ (R02670, EC 1.11.1.6). Catalysed by catalase: CAT (102098978).
- Indole-3-acetaldehyde => Indole-3-acetate. Indole-3-acetaldehyde + NAD+ + H2O <=> Indole-3-acetate + NADH + H+ (R02678, EC 1.2.1.3). Catalysed by aldehyde dehydrogenase (NAD+): 102085205, 102085381, ALDH2 (102097498); aldehyde dehydrogenase family 9 member A1: ALDH9A1 (102087254); aldehyde dehydrogenase family 7 member A1: ALDH7A1 (102091436).
- L-Tryptophan => Indolepyruvate. L-Tryptophan + H2O + Oxygen <=> Indolepyruvate + Ammonia + Hydrogen peroxide (R00677, EC 1.4.3.2). Catalysed by L-amino-acid oxidase: IL4I1 (102086260).
- L-Formylkynurenine => Formylanthranilate. L-Formylkynurenine + H2O <=> Formylanthranilate + L-Alanine (R03936, EC 3.7.1.3). Catalysed by kynureninase: KYNU.
- Formylanthranilate => Anthranilate. Formylanthranilate + H2O <=> Formate + Anthranilate (R00988, EC 3.5.1.9). Catalysed by arylformamidase: AFMID.
- L-Kynurenine => Anthranilate. L-Kynurenine + H2O <=> Anthranilate + L-Alanine (R00987, EC 3.7.1.3). Catalysed by kynureninase: KYNU.
- L-Kynurenine => 4-(2-Aminophenyl)-2,4-dioxobutanoate. L-Kynurenine + 2-Oxoglutarate <=> 4-(2-Aminophenyl)-2,4-dioxobutanoate + L-Glutamate (R01956, EC 2.6.1.7). Catalysed by kynurenine---oxoglutarate transaminase / cysteine-S-conjugate beta-lyase / glutamine---phenylpyruvate transaminase: KYAT3 (102092812), KYAT1 (102097970); kynurenine/2-aminoadipate aminotransferase: AADAT (102087961).
- 3-Hydroxy-L-kynurenine => 4-(2-Amino-3-hydroxyphenyl)-2,4-dioxobutanoate. 3-Hydroxy-L-kynurenine + 2-Oxoglutarate <=> 4-(2-Amino-3-hydroxyphenyl)-2,4-dioxobutanoate + L-Glutamate (R04171, EC 2.6.1.7). Catalysed by kynurenine---oxoglutarate transaminase / cysteine-S-conjugate beta-lyase / glutamine---phenylpyruvate transaminase: KYAT3, KYAT1; kynurenine/2-aminoadipate aminotransferase: AADAT.
- 3-Hydroxykynurenamine => 4,8-Dihydroxyquinoline. 3-Hydroxykynurenamine + Oxygen <=> 4,8-Dihydroxyquinoline + Ammonia + Hydrogen peroxide (R04907, EC 1.4.3.4). Catalysed by monoamine oxidase: 102088179, 102088495.
- 2-Oxoadipate => Glutaryl-CoA. 2-Oxoadipate + CoA + NAD+ <=> Glutaryl-CoA + CO2 + NADH + H+ (R01933, EC 1.2.1.-). Catalysed by dihydrolipoyl dehydrogenase: DLD (102096110); 2-oxoglutarate dehydrogenase E2 component (dihydrolipoamide succinyltransferase): DLST (102087026); 2-oxoadipate dehydrogenase E1 component: DHTKD1 (102086057).
- Crotonoyl-CoA => (S)-3-Hydroxybutanoyl-CoA. (S)-3-Hydroxybutanoyl-CoA <=> Crotonoyl-CoA + H2O (R03026, EC 4.2.1.17). Catalysed by enoyl-CoA hydratase: ECHS1 (102084289); enoyl-CoA hydratase / 3-hydroxyacyl-CoA dehydrogenase / 3,2-trans-enoyl-CoA isomerase: EHHADH (102091542); enoyl-CoA hydratase / long-chain 3-hydroxyacyl-CoA dehydrogenase: HADHA (102093055).
- (S)-3-Hydroxybutanoyl-CoA => Acetoacetyl-CoA. (S)-3-Hydroxybutanoyl-CoA + NAD+ <=> Acetoacetyl-CoA + NADH + H+ (R01975, EC 1.1.1.35). Catalysed by 3-hydroxyacyl-CoA dehydrogenase: HADH (102084813); enoyl-CoA hydratase / 3-hydroxyacyl-CoA dehydrogenase / 3,2-trans-enoyl-CoA isomerase: EHHADH.
- Acetoacetyl-CoA => Acetyl-CoA. 2 Acetyl-CoA <=> CoA + Acetoacetyl-CoA (R00238, EC 2.3.1.9). Catalysed by acetyl-CoA C-acetyltransferase: ACAT2 (102087586), ACAT1 (102096599).
- 5-Hydroxy-L-tryptophan => 5-Hydroxy-N-formylkynurenine. 5-Hydroxy-L-tryptophan + Oxygen <=> 5-Hydroxy-N-formylkynurenine (R02702, EC 1.13.11.52). Catalysed by indoleamine 2,3-dioxygenase: IDO2.
- 5-Hydroxy-N-formylkynurenine => 5-Hydroxykynurenine. 5-Hydroxy-N-formylkynurenine + H2O <=> 5-Hydroxykynurenine + Formate (R04911, EC 3.5.1.9). Catalysed by arylformamidase: AFMID.
- 5-Hydroxykynurenine => 5-Hydroxykynurenamine. 5-Hydroxykynurenamine + CO2 <=> 5-Hydroxykynurenine (R04909, EC 4.1.1.28). Catalysed by aromatic-L-amino-acid/L-tryptophan decarboxylase: 102084038, 102098903.
- 5-Hydroxykynurenamine => 4,6-Dihydroxyquinoline. 5-Hydroxykynurenamine + H2O + Oxygen <=> 4,6-Dihydroxyquinoline + Ammonia + Hydrogen peroxide + H2O (R04908, EC 1.4.3.4). Catalysed by monoamine oxidase: 102088179, 102088495.
- Serotonin => 5-Hydroxyindoleacetaldehyde. Serotonin + H2O + Oxygen <=> 5-Hydroxyindoleacetaldehyde + Ammonia + Hydrogen peroxide (R02908, EC 1.4.3.4). Catalysed by monoamine oxidase: 102088179, 102088495.
- 5-Hydroxyindoleacetaldehyde => 5-Hydroxyindoleacetate. 5-Hydroxyindoleacetaldehyde + NAD+ + H2O <=> 5-Hydroxyindoleacetate + H+ + NADH (R04903, EC 1.2.1.3). Catalysed by aldehyde dehydrogenase (NAD+): 102085205, 102085381, ALDH2; aldehyde dehydrogenase family 9 member A1: ALDH9A1; aldehyde dehydrogenase family 7 member A1: ALDH7A1.
- 5-Hydroxyindoleacetate => 5-Methoxyindoleacetate. S-Adenosyl-L-methionine + 5-Hydroxyindoleacetate <=> S-Adenosyl-L-homocysteine + 5-Methoxyindoleacetate (R04905, EC 2.1.1.4). Catalysed by acetylserotonin O-methyltransferase: ASMT.
- 5-Hydroxyindoleacetaldehyde => 5-Hydroxyindoleacetate. 5-Hydroxyindoleacetaldehyde + Oxygen + H2O <=> 5-Hydroxyindoleacetate + Hydrogen peroxide (R04904, EC 1.2.3.1). Catalysed by aldehyde oxidase: AOX1 (102097486).
- Serotonin => Formyl-5-hydroxykynurenamine. Serotonin + Oxygen <=> Formyl-5-hydroxykynurenamine (R02909, EC 1.13.11.52). Catalysed by indoleamine 2,3-dioxygenase: IDO2.
- Melatonin => Formyl-N-acetyl-5-methoxykynurenamine. Melatonin + Oxygen <=> Formyl-N-acetyl-5-methoxykynurenamine (R03628, EC 1.13.11.52). Catalysed by indoleamine 2,3-dioxygenase: IDO2.
- Melatonin => 6-Hydroxymelatonin. Melatonin + [Reduced NADPH---hemoprotein reductase] + Oxygen <=> 6-Hydroxymelatonin + [Oxidized NADPH---hemoprotein reductase] + H2O (R03629, EC 1.14.14.1). Catalysed by cytochrome P450 family 1 subfamily B1: 102085752.
- Tryptamine => Indole-3-acetaldehyde. Tryptamine + H2O + Oxygen <=> Indole-3-acetaldehyde + Ammonia + Hydrogen peroxide (R02173, EC 1.4.3.22, 1.4.3.4). Catalysed by monoamine oxidase: 102088179, 102088495; diamine oxidase: AOC1 (102084607).

Name of this pathway: Tryptophan metabolism - Columba livia (rock pigeon)
KEGG pathway clv00380
Class: Metabolism > Amino acid metabolism

Modules complete in this genome
- Melatonin biosynthesis, animals, tryptophan => serotonin => melatonin (M00037)
- Tryptophan metabolism, tryptophan => kynurenine => 2-aminomuconate (M00038)
